One subsystem of EMBL GEMs Altererythrobacter marensis KCTC 22370, a genome-scale metabolic model of Altererythrobacter marensis KCTC 22370: 12 reactions and 6 genes.
The model file names no subsystems; reactions are grouped by the subsystem or pathway that their identifiers have in BiGG, VMH, KEGG or MetaCyc, so a group may be only a fragment of its pathway.

1. Murein D,D-carboxypeptidase (murein5p3p) (periplasm), EC 3.4.16.4
   H2O + Two linked disacharide pentapeptide and tripeptide murein units (uncrosslinked, middle of chain) → D-Alanine + Two linked disacharide tetrapeptide and tripeptide murein units (uncrosslinked, middle of chain)  (periplasm)
   Genes: WP_082132962.1

2. Murein L,D-carboxypeptidase (murein4p3p) (periplasm), EC 3.4.17.13
   H2O + Two linked disacharide tetrapeptide and tripeptide murein units (uncrosslinked, middle of chain) → D-Alanine + Two linked disacharide tripeptide murein units (uncrosslinked, middle of chain)  (periplasm)

3. Murein polymerizing transglycosylase
   2 Undecaprenyl-diphospho-N-acetylmuramoyl-(N-acetylglucosamine)-L-ala-D-glu-meso-2,6-diaminopimeloyl-D-ala-D-ala [cytosol] → 2 H+ [cytosol] + 2 Undecaprenyl diphosphate [cytosol] + Two linked disacharide pentapeptide murein units (uncrosslinked, middle of chain) [periplasm]
   Genes: WP_047805595.1 or WP_047806407.1 or WP_047807458.1

4. Murein crosslinking transpeptidase 1A:(A2pm->D-ala) (periplasm)
   Two linked disacharide pentapeptide murein units (uncrosslinked, middle of chain) → D-Alanine + Two disacharide linked murein units, pentapeptide crosslinked tetrapeptide (A2pm->D-ala) (middle of chain)  (periplasm)
   Genes: WP_047805595.1 or WP_047805675.1 or WP_047806016.1

5. Murein D,D-carboxypeptidase (murein5px4p) (periplasm), EC 3.4.16.4
   H2O + Two disacharide linked murein units, pentapeptide crosslinked tetrapeptide (A2pm->D-ala) (middle of chain) → D-Alanine + Two disacharide linked murein units, tetrapeptide corsslinked tetrapeptide (A2pm->D-ala) (middle of chain)  (periplasm)
   Genes: WP_082132962.1

6. Murein crosslinking transpeptidase 1B:(A2pm->A2pm) (periplasm)
   Two linked disacharide pentapeptide murein units (uncrosslinked, middle of chain) → D-Alanyl-D-alanine + Two disacharide linked murein units, pentapeptide corsslinked tripeptide (A2pm->A2pm) (middle of chain)  (periplasm)
   Genes: WP_047805595.1 or WP_047806016.1

7. Murein D,D-carboxypeptidase (murein5p5p) (periplasm), EC 3.4.16.4
   H2O + Two linked disacharide pentapeptide murein units (uncrosslinked, middle of chain) → D-Alanine + Two linked disacharide pentapeptide and tetrapeptide murein units (uncrosslinked, middle of chain)  (periplasm)
   Genes: WP_082132962.1

8. Murein D,D-carboxypeptidase (murein5p4p) (periplasm), EC 3.4.16.4
   H2O + Two linked disacharide pentapeptide and tetrapeptide murein units (uncrosslinked, middle of chain) → D-Alanine + Two linked disacharide tetrapeptide murein units (uncrosslinked, middle of chain)  (periplasm)
   Genes: WP_082132962.1

9. Murein L,D-carboxypeptidase (murein4p4p) (periplasm), EC 3.4.17.13
   H2O + Two linked disacharide tetrapeptide murein units (uncrosslinked, middle of chain) → D-Alanine + Two linked disacharide tetrapeptide and tripeptide murein units (uncrosslinked, middle of chain)  (periplasm)

10. Murein polymerizing transglycosylase 2 (three linked units)
   Undecaprenyl-diphospho-N-acetylmuramoyl-(N-acetylglucosamine)-L-ala-D-glu-meso-2,6-diaminopimeloyl-D-ala-D-ala [cytosol] + Two linked disacharide pentapeptide murein units (uncrosslinked, middle of chain) [periplasm] → H+ [cytosol] + Undecaprenyl diphosphate [cytosol] + Three linked disacharide pentapeptide murein units (uncrosslinked, middle of chain) [periplasm]
   Genes: WP_047805595.1

11. Murein crosslinking transpeptidase 1A:(A2pm->D-ala) (periplasm)
   Three linked disacharide pentapeptide murein units (uncrosslinked, middle of chain) → 2 D-Alanine + Three disacharide linked murein units (pentapeptide crosslinked tetrapeptide (A2pm->D-ala) tetrapeptide corsslinked tetrapeptide (A2pm->D-ala)) (middle of chain)  (periplasm)
   Genes: WP_047805595.1 or WP_047805675.1 or WP_047806016.1

12. Murein D,D-carboxypeptidase (murein5px4px4p) (periplasm), EC 3.4.16.4
   H2O + Three disacharide linked murein units (pentapeptide crosslinked tetrapeptide (A2pm->D-ala) tetrapeptide corsslinked tetrapeptide (A2pm->D-ala)) (middle of chain) → D-Alanine + Three disacharide linked murein units (tetrapeptide crosslinked tetrapeptide (A2pm->D-ala) & tetrapeptide corsslinked tetrapeptide (A2pm->D-ala)) (middle of chain)  (periplasm)
   Genes: WP_082132962.1

Subsystem: Murein Biosynthesis